MapMan bin: Protein homeostasis > ubiquitin-proteasome system > ubiquitin-fold protein conjugation > MUB conjugation
Species: Prasinoderma coloniale
Database: MapMan bin assignment (PLAZA 5.0)
Identifier: 19.2.2.5
Parent bin: Protein homeostasis > ubiquitin-proteasome system > ubiquitin-fold protein conjugation
Child terms with annotated genes: Protein homeostasis > ubiquitin-proteasome system > ubiquitin-fold protein conjugation > MUB conjugation > ubiquitin-fold protein (MUB) (1); Protein homeostasis > ubiquitin-proteasome system > ubiquitin-fold protein conjugation > MUB conjugation > conjugation E2 protein (2)

Protein homeostasis > ubiquitin-proteasome system > ubiquitin-fold protein conjugation > MUB conjugation > ubiquitin-fold protein (MUB) (1):
PRCOL_00004490

Protein homeostasis > ubiquitin-proteasome system > ubiquitin-fold protein conjugation > MUB conjugation > conjugation E2 protein (2):
PRCOL_00004233 PRCOL_00004755
